FAD biosynthesis in Mycoplasmopsis mustelae

Class: Cofactor biosynthesis. Proteins placed by automatic annotation (unreviewed entries).

Sub-pathway: FAD from FMN
Step 1 of 1: FAD synthase (EC 2.7.7.2). Genes: BCF59_0729 (A0A4R7UDV5)
  FMN + ATP + H(+) = FAD + diphosphate [RHEA:17237]
